MapMan bin: Cell cycle organisation > cytokinesis > endoplasmic reticulum (ER) reorganisation > regulatory E3 ubiquitin protein ligase (LUNAPARK)
Species: Brassica napus
Database: MapMan bin assignment (PLAZA 5.0)
Identifier: 13.4.5.3
Parent bin: Cell cycle organisation > cytokinesis > endoplasmic reticulum (ER) reorganisation

Genes assigned to this bin (4):
- A04p18620
- A08p18890
- C03p88290
- C04p53940
